Organism: Panicum hallii
Source: PhalliiCyc enzyme list, placed on PMN pathways by enzyme name (computationally predicted pathway/genome database)

Steps:
1. a tRNAglu + L-glutamate + ATP => an L-glutamyl-[tRNAGlu] + diphosphate + AMP (EC 6.1.1.17)
   no enzyme is linked to this step in the database
2. an L-glutamyl-[tRNAGlu] + NADPH + H+ => (S)-4-amino-5-oxopentanoate + NADP+ + a tRNAglu (EC 1.2.1.70)
   enzyme: glutamyl-tRNA reductase, encoded by Pahal.9G198600
3. (S)-4-amino-5-oxopentanoate => 5-aminolevulinate (EC 5.4.3.8)
   enzyme: glutamate-1-semialdehyde aminotransferase, encoded by Pahal.3G232200
4. 2 5-aminolevulinate => H+ + 2 H2O + porphobilinogen (EC 4.2.1.24)
   enzyme: porphobilinogen synthase, encoded by Pahal.4G022300
5. 4 porphobilinogen + H2O => preuroporphyrinogen + 4 ammonium (EC 2.5.1.61)
   enzyme: hydroxymethylbilane synthase, encoded by Pahal.1G050200
6. preuroporphyrinogen => uroporphyrinogen-III + H2O (EC 4.2.1.75)
   enzyme: uroporphyrinogen-III synthase, encoded by Pahal.7G205400

Genes (5): Pahal.9G198600, Pahal.3G232200, Pahal.4G022300, Pahal.1G050200, Pahal.7G205400

This is the pathway tetrapyrrole biosynthesis I (from glutamate)

Identifier: PWY-5188
Pathway class: Tetrapyrrole Biosynthesis
Part of: superpathay of heme b biosynthesis from glutamate
Linked pathways: uroporphyrinogen-III -> heme b biosynthesis II (oxygen-independent) -> siroheme biosynthesis
Evidence in the reference record: experimental

Summary (from the reference record of this pathway):
Tetrapyrroles are compounds whose molecules have four rings of the pyrrole type, generally linked together by single-atom bridges between the alpha positions of the five-membered pyrrole rings. Tetrapyrroles function as a metal-binding cofactor in many important enzymes, proteins and pigments, such as heme, chlorophyll, cobalamine (vitamin B12), siroheme, and cofator F430. The biosynthesis of all of these cofactors start in a similar manner, with the production of the intermediate uroporphyrinogen-III. This intermediate is an important branch point: its methylation directs it toward siroheme, cobalamin or cofactor F430 synthesis, while decarboxylation directs it toward the synthesis of heme and chlorophyll [PMID 14633982]. The tetrapyrrole biosynthetic pathway shown here, which starts with glutamate, is found in plants, many bacteria (including Escherichia coli), and the archaea. The bisynthetic pathway proceed proceed through the important intermediate uroporphyrinogen-III, which is a major branch point that leads to biosynthesis of different tetrapyrrole compounds.
